Organism: Panicum hallii
Source: MapMan bin assignment (PLAZA 5.0)

Genes assigned to this bin (3):
- Pahal.2G416100
- Pahal.6G202600
- Pahal.9G041600

MapMan bin: Photosynthesis > calvin cycle > ribulose-1,5-bisphosphat carboxylase/oxygenase (RuBisCo) activity > RuBisCo assembly > assembly factor (RbcX)
Identifier: 1.2.1.2.4
Parent bin: Photosynthesis > calvin cycle > ribulose-1,5-bisphosphat carboxylase/oxygenase (RuBisCo) activity > RuBisCo assembly
